GMP biosynthesis via salvage pathway in Halomonas lysinitropha

Class: Purine metabolism. Proteins placed by automatic annotation (unreviewed entries).

Sub-pathway: GMP from guanine
Step 1 of 1: hypoxanthine phosphoribosyltransferase (EC 2.4.2.8); xanthine phosphoribosyltransferase (EC 2.4.2.22). Genes: gpt (HALO32_02721, A0A5K1I962)
  GMP + diphosphate = guanine + 5-phospho-alpha-D-ribose 1-diphosphate [RHEA:25424]
  IMP + diphosphate = hypoxanthine + 5-phospho-alpha-D-ribose 1-diphosphate [RHEA:17973]
  XMP + diphosphate = xanthine + 5-phospho-alpha-D-ribose 1-diphosphate [RHEA:10800]
